MapMan bin: Protein modification > acetylation > NatB N-terminal acetylase complex > auxiliary component NAA25
Species: Digitaria exilis
Database: MapMan bin assignment (PLAZA 5.0)
Identifier: 18.2.2.2
Parent bin: Protein modification > acetylation > NatB N-terminal acetylase complex

Genes assigned to this bin (3):
- Dexi3A01G0027050
- Dexi3A01G0027060
- Dexi3B01G0027840
